L-methionine biosynthesis via salvage pathway in Mangrovihabitans endophyticus

Class: Amino-acid biosynthesis. Proteins placed by automatic annotation (unreviewed entries).

Sub-pathway: L-methionine from S-methyl-5-thio-alpha-D-ribose 1-phosphate
Step 1 of 6: S-methyl-5-thioribose-1-phosphate isomerase (EC 5.3.1.23). Genes: mtnA (GCM10012284_11080, A0A8J3BWX0)
  5-(methylsulfanyl)-alpha-D-ribose 1-phosphate = 5-(methylsulfanyl)-D-ribulose 1-phosphate [RHEA:19989]
